Organism: Ruminiclostridium papyrosolvens DSM 2782. Proteins placed by automatic annotation (unreviewed entries).

Sub-pathway: CoA from (R)-pantothenate
Step 1 of 5: pantothenate kinase (EC 2.7.1.33). Genes: coaX (Cpap_2215, F1TCU5)
  (R)-pantothenate + ATP = (R)-4'-phosphopantothenate + ADP + H(+) [RHEA:16373]
Step 4 of 5: pantetheine-phosphate adenylyltransferase (EC 2.7.7.3). Genes: coaD (Cpap_3027, F1TAR2)
  (R)-4'-phosphopantetheine + ATP + H(+) = 3'-dephospho-CoA + diphosphate [RHEA:19801]
Step 5 of 5: dephospho-CoA kinase (EC 2.7.1.24). Genes: coaE (Cpap_0662, F1THS3)
  3'-dephospho-CoA + ATP = ADP + CoA + H(+) [RHEA:18245]

Pathway: coenzyme A biosynthesis (cofactor biosynthesis) in Ruminiclostridium papyrosolvens DSM 2782.
